A KEGG organism pathway
Organism: Paenibacillus aurantius (Prokaryotes > Bacteria > Bacilli > Paenibacillus)
The steps and any description are KEGG's general ones. This genome's genes are matched to them by orthology.

[Reactions]
- Succinate semialdehyde => Succinate. Succinate semialdehyde + NAD+ + H2O <=> Succinate + NADH + H+ (R00713, EC 1.2.1.16). Catalysed by succinate-semialdehyde dehydrogenase / glutarate-semialdehyde dehydrogenase: MJA45_15600.
- Succinate semialdehyde => Succinate. Succinate semialdehyde + NADP+ + H2O <=> Succinate + NADPH + H+ (R00714, EC 1.2.1.16, 1.2.1.79). Catalysed by succinate-semialdehyde dehydrogenase / glutarate-semialdehyde dehydrogenase: MJA45_15600.
- Succinate <=> Fumarate. Quinone + Succinate <=> Hydroquinone + Fumarate (R02164, EC 1.3.5.1). Catalysed by succinate dehydrogenase flavoprotein subunit: sdhA (MJA45_06395); succinate dehydrogenase iron-sulfur subunit: sdhB (MJA45_06400); succinate dehydrogenase cytochrome b subunit: MJA45_06390.
- Pyruvate => (S)-2-Acetolactate. (S)-2-Acetolactate + CO2 <=> 2 Pyruvate (R00226, EC 2.2.1.6). Catalysed by acetolactate synthase I/II/III large subunit: MJA45_22165, ilvB (MJA45_22390); acetolactate synthase I/III small subunit: ilvN (MJA45_22385).
- (R)-Acetoin <=> (R,R)-Butane-2,3-diol. (R,R)-Butane-2,3-diol + NAD+ <=> (R)-Acetoin + NADH + H+ (R02946, EC 1.1.1.4). Catalysed by (R,R)-butanediol dehydrogenase / meso-butanediol dehydrogenase / diacetyl reductase: MJA45_04705, MJA45_27105.
- Diacetyl => (R)-Acetoin. (R)-Acetoin + NAD+ <=> Diacetyl + NADH + H+ (R02855, EC 1.1.1.303). Catalysed by (R,R)-butanediol dehydrogenase / meso-butanediol dehydrogenase / diacetyl reductase: MJA45_04705, MJA45_27105.
- Pyruvate => Acetyl-CoA. 2 Reduced ferredoxin + Acetyl-CoA + CO2 + 2 H+ <=> 2 Oxidized ferredoxin + Pyruvate + CoA (R01196, EC 1.2.7.1, 1.2.7.11). Catalysed by pyruvate ferredoxin oxidoreductase alpha subunit: MJA45_12605; pyruvate ferredoxin oxidoreductase gamma subunit: MJA45_12600; 2-oxoglutarate/2-oxoacid ferredoxin oxidoreductase subunit alpha: MJA45_12560; 2-oxoglutarate/2-oxoacid ferredoxin oxidoreductase subunit beta: MJA45_12565.
- (S)-3-Hydroxybutanoyl-CoA <=> Acetoacetyl-CoA. (S)-3-Hydroxybutanoyl-CoA + NAD+ <=> Acetoacetyl-CoA + NADH + H+ (R01975, EC 1.1.1.35). Catalysed by 3-hydroxyacyl-CoA dehydrogenase: MJA45_08510.
- (S)-3-Hydroxybutanoyl-CoA <=> Acetoacetyl-CoA. (S)-3-Hydroxybutanoyl-CoA + NADP+ <=> Acetoacetyl-CoA + NADPH + H+ (R01976, EC 1.1.1.157). Catalysed by 3-hydroxybutyryl-CoA dehydrogenase: MJA45_16555.
- meso-2,3-Butanediol <=> (S)-Acetoin. meso-2,3-Butanediol + NAD+ <=> (S)-Acetoin + NADH + H+ (R10504, EC 1.1.1.-). Catalysed by (R,R)-butanediol dehydrogenase / meso-butanediol dehydrogenase / diacetyl reductase: MJA45_04705, MJA45_27105.

[Compounds on the reference map, across all species]
Pyruvate; Acetyl-CoA; L-Glutamate; 2-Oxoglutarate; Succinate; Succinyl-CoA; Fumarate; Methanol; Butanoyl-CoA; Acetoacetate; Acetone; Succinate semialdehyde; Butanoic acid; Acetoacetyl-CoA; 4-Aminobutanoate; (S)-3-Hydroxy-3-methylglutaryl-CoA; (R)-Malate; Diacetyl; (R)-Acetoin; Crotonoyl-CoA; 4-Hydroxybutanoic acid; (R)-3-Hydroxybutanoate; (S)-3-Hydroxybutanoyl-CoA; Maleic acid; Butanal; (S)-Acetoin; Propan-2-ol; Vinylacetyl-CoA; Glutaconyl-1-CoA; Butanoylphosphate; 2-Hydroxyglutarate; (R,R)-Butane-2,3-diol; (S,S)-Butane-2,3-diol; 2-Hydroxyglutaryl-CoA; (R)-3-Hydroxybutanoyl-CoA; (R)-3-((R)-3-Hydroxybutanoyloxy)butanoate; (S)-2-Acetolactate; 1-Butanol; Poly-beta-hydroxybutyrate; 3-Butynoate; 3-Butyn-1-al; 3-Butyn-1-ol; 4-Hydroxybutyryl-CoA; Methyl acetate; meso-2,3-Butanediol; Propane; Butane

This pathway is Butanoate metabolism - Paenibacillus aurantius.
KEGG pathway paun00650
Class: Metabolism > Carbohydrate metabolism

[Related pathways]
- Glycolysis / Gluconeogenesis; Citrate cycle (TCA cycle); Alanine, aspartate and glutamate metabolism; Arginine and proline metabolism; Pyruvate metabolism; Vitamin B6 metabolism; Biosynthesis of type II polyketide backbone
